Gluconeogenesis in Halalkalibacter okhensis

Class: Carbohydrate biosynthesis. Proteins placed by automatic annotation (unreviewed entries).

Member: fructose-bisphosphatase (EC 3.1.3.11). Genes: fbp (LQ50_02805, A0A0B0IPP0)
  beta-D-fructose 1,6-bisphosphate + H2O = beta-D-fructose 6-phosphate + phosphate [RHEA:11064]
Member: glucose-6-phosphate isomerase (EC 5.3.1.9). Genes: pgi (LQ50_04665, A0A0B0ILX1)
  alpha-D-glucose 6-phosphate = beta-D-fructose 6-phosphate [RHEA:11816]
Member: triose-phosphate isomerase (EC 5.3.1.1). Genes: tpiA (LQ50_05540, A0A0B0IIU2)
  D-glyceraldehyde 3-phosphate = dihydroxyacetone phosphate [RHEA:18585]
Member: phosphoenolpyruvate carboxykinase (ATP) (EC 4.1.1.49). Genes: pckA (LQ50_13835, A0A0B0IFN2)
  oxaloacetate + ATP = phosphoenolpyruvate + ADP + CO2 [RHEA:18617]
Member: L-serine ammonia-lyase (EC 4.3.1.17). Genes: LQ50_13345 (A0A0B0IID8)
  L-serine = pyruvate + NH4(+) [RHEA:19169]
